Cell Envelope Biosynthesis in Francisella philomiragia subsp philomiragia ATCC 25017
Subsystem of EMBL GEMs Francisella philomiragia subsp philomiragia ATCC 25017, a genome-scale metabolic model of Francisella philomiragia subsp philomiragia ATCC 25017. It holds 120 reactions and 37 genes.
The model file names no subsystems; reactions are grouped by the subsystem or pathway that their identifiers have in BiGG, VMH, KEGG or MetaCyc, so a group may be only a fragment of its pathway.

1. 3-oxoacyl-[acyl-carrier-protein] reductase (n-C4:0) (3OAR40), EC 1.1.1.100
   Acetoacetyl-ACP + H+ + NADPH <=> (3R)-3-Hydroxyacyl-[acyl-carrier protein] + NADP+  (cytosol)
   Genes: WP_012280122.1 or WP_012280533.1 or WP_012280708.1

2. 3-hydroxyacyl-[acyl-carrier-protein] dehydratase (n-C4:0) (3HAD40), EC 4.2.1.58
   (3R)-3-Hydroxyacyl-[acyl-carrier protein] => But-2-enoyl-[acyl-carrier protein] + H2O  (cytosol)
   Genes: fabZ [WP_004287222_1]

3. Enoyl-[acyl-carrier-protein] reductase (NADH) (n-C4:0) (EAR40x), EC 2.3.1.-
   But-2-enoyl-[acyl-carrier protein] + H+ + NADH => Butyryl-ACP (n-C4:0ACP) + NAD+  (cytosol)
   Genes: IMS64_RS05860 [WP_004287488_1]

4. 3-oxoacyl-[acyl-carrier-protein] synthase (n-C6:0) (3OAS60), EC 2.3.1.86
   Butyryl-ACP (n-C4:0ACP) + H+ + Malonyl-[acyl-carrier protein] => 3-Oxohexanoyl-[acyl-carrier protein] + Acyl carrier protein + CO2  (cytosol)
   Genes: WP_012280475.1 or WP_012280478.1 or fabF [WP_012280707_1] or WP_012280710.1

5. 3-oxoacyl-[acyl-carrier-protein] reductase (n-C6:0) (3OAR60), EC 2.3.1.86
   3-Oxohexanoyl-[acyl-carrier protein] + H+ + NADPH <=> (R)-3-Hydroxyhexanoyl-[acyl-carrier protein] + NADP+  (cytosol)
   Genes: WP_012280122.1 or WP_012280533.1 or WP_012280708.1

6. 3-hydroxyacyl-[acyl-carrier-protein] dehydratase (n-C6:0) (3HAD60), EC 4.2.1.59
   (R)-3-Hydroxyhexanoyl-[acyl-carrier protein] => H2O + Trans-Hex-2-enoyl-[acyl-carrier protein]  (cytosol)
   Genes: fabZ [WP_004287222_1]

7. Enoyl-[acyl-carrier-protein] reductase (NADH) (n-C6:0) (EAR60x), EC 2.3.1.-
   H+ + NADH + Trans-Hex-2-enoyl-[acyl-carrier protein] => Hexanoyl-ACP (n-C6:0ACP) + NAD+  (cytosol)
   Genes: IMS64_RS05860 [WP_004287488_1]

8. 3-oxoacyl-[acyl-carrier-protein] synthase (n-C8:0) (3OAS80), EC 2.3.1.86
   H+ + Hexanoyl-ACP (n-C6:0ACP) + Malonyl-[acyl-carrier protein] => 3-Oxooctanoyl-[acyl-carrier protein] + Acyl carrier protein + CO2  (cytosol)
   Genes: WP_012280475.1 or WP_012280478.1 or fabF [WP_012280707_1] or WP_012280710.1

9. 3-oxoacyl-[acyl-carrier-protein] reductase (n-C8:0) (3OAR80), EC 2.3.1.86
   3-Oxooctanoyl-[acyl-carrier protein] + H+ + NADPH <=> (R)-3-Hydroxyoctanoyl-[acyl-carrier protein] + NADP+  (cytosol)
   Genes: WP_012280122.1 or WP_012280533.1 or WP_012280708.1

10. 3-hydroxyacyl-[acyl-carrier-protein] dehydratase (n-C8:0) (3HAD80), EC 4.2.1.59
   (R)-3-Hydroxyoctanoyl-[acyl-carrier protein] => H2O + Trans-Oct-2-enoyl-[acyl-carrier protein]  (cytosol)
   Genes: fabZ [WP_004287222_1]

11. Enoyl-[acyl-carrier-protein] reductase (NADH) (n-C8:0) (EAR80x), EC 2.3.1.-
   H+ + NADH + Trans-Oct-2-enoyl-[acyl-carrier protein] => NAD+ + Octanoyl-ACP (n-C8:0ACP)  (cytosol)
   Genes: IMS64_RS05860 [WP_004287488_1]

12. 3-oxoacyl-[acyl-carrier-protein] synthase (n-C10:0) (3OAS100), EC 2.3.1.86
   H+ + Malonyl-[acyl-carrier protein] + Octanoyl-ACP (n-C8:0ACP) => 3-Oxodecanoyl-[acyl-carrier protein] + Acyl carrier protein + CO2  (cytosol)
   Genes: WP_012280475.1 or WP_012280478.1 or fabF [WP_012280707_1] or WP_012280710.1

13. 3-oxoacyl-[acyl-carrier-protein] reductase (n-C10:0) (3OAR100), EC 2.3.1.86
   3-Oxodecanoyl-[acyl-carrier protein] + H+ + NADPH <=> (R)-3-Hydroxydecanoyl-[acyl-carrier protein] + NADP+  (cytosol)
   Genes: WP_012280122.1 or WP_012280533.1 or WP_012280708.1

14. 3-hydroxyacyl-[acyl-carrier-protein] dehydratase (n-C10:0) (3HAD100), EC 4.2.1.59
   (R)-3-Hydroxydecanoyl-[acyl-carrier protein] => H2O + Trans-Dec-2-enoyl-[acyl-carrier protein]  (cytosol)
   Genes: fabZ [WP_004287222_1]

15. Enoyl-[acyl-carrier-protein] reductase (NADH) (n-C10:0) (EAR100x), EC 2.3.1.-
   H+ + NADH + Trans-Dec-2-enoyl-[acyl-carrier protein] => Decanoyl-ACP (n-C10:0ACP) + NAD+  (cytosol)
   Genes: IMS64_RS05860 [WP_004287488_1]

16. 3-oxoacyl-[acyl-carrier-protein] synthase (n-C12:0) (3OAS120), EC 2.3.1.86
   Decanoyl-ACP (n-C10:0ACP) + H+ + Malonyl-[acyl-carrier protein] => 3-Oxododecanoyl-[acyl-carrier protein] + Acyl carrier protein + CO2  (cytosol)
   Genes: WP_012280475.1 or WP_012280478.1 or fabF [WP_012280707_1] or WP_012280710.1

17. 3-oxoacyl-[acyl-carrier-protein] reductase (n-C12:0) (3OAR120), EC 2.3.1.86
   3-Oxododecanoyl-[acyl-carrier protein] + H+ + NADPH <=> (R)-3-Hydroxydodecanoyl-[acyl-carrier protein] + NADP+  (cytosol)
   Genes: WP_012280122.1 or WP_012280533.1 or WP_012280708.1

18. 3-hydroxyacyl-[acyl-carrier-protein] dehydratase (n-C12:0) (3HAD120), EC 4.2.1.59
   (R)-3-Hydroxydodecanoyl-[acyl-carrier protein] => H2O + Trans-Dodec-2-enoyl-[acyl-carrier protein]  (cytosol)
   Genes: fabZ [WP_004287222_1]

19. Enoyl-[acyl-carrier-protein] reductase (NADH) (n-C12:0) (EAR120x), EC 2.3.1.-
   H+ + NADH + Trans-Dodec-2-enoyl-[acyl-carrier protein] => Dodecanoyl-ACP (n-C12:0ACP) + NAD+  (cytosol)
   Genes: IMS64_RS05860 [WP_004287488_1]

20. 3-oxoacyl-[acyl-carrier-protein] synthase (n-C14:0) (3OAS140), EC 2.3.1.86
   Dodecanoyl-ACP (n-C12:0ACP) + H+ + Malonyl-[acyl-carrier protein] => 3-Oxotetradecanoyl-[acyl-carrier protein] + Acyl carrier protein + CO2  (cytosol)
   Genes: WP_012280475.1 or WP_012280478.1 or fabF [WP_012280707_1] or WP_012280710.1

21. 3-oxoacyl-[acyl-carrier-protein] reductase (n-C14:0) (3OAR140), EC 2.3.1.86
   3-Oxotetradecanoyl-[acyl-carrier protein] + H+ + NADPH <=> (R)-3-Hydroxytetradecanoyl-[acyl-carrier protein] + NADP+  (cytosol)
   Genes: WP_012280122.1 or WP_012280533.1 or WP_012280708.1

22. 3-hydroxyacyl-[acyl-carrier-protein] dehydratase (n-C14:0) (3HAD140), EC 4.2.1.59
   (R)-3-Hydroxytetradecanoyl-[acyl-carrier protein] => H2O + Trans-Tetradec-2-enoyl-[acyl-carrier protein]  (cytosol)
   Genes: fabZ [WP_004287222_1]

23. Enoyl-[acyl-carrier-protein] reductase (NADH) (n-C14:0) (EAR140x), EC 2.3.1.-
   H+ + NADH + Trans-Tetradec-2-enoyl-[acyl-carrier protein] => Myristoyl-ACP (n-C14:0ACP) + NAD+  (cytosol)
   Genes: IMS64_RS05860 [WP_004287488_1]

24. 3-oxoacyl-[acyl-carrier-protein] synthase (n-C16:0) (3OAS160), EC 2.3.1.86
   H+ + Malonyl-[acyl-carrier protein] + Myristoyl-ACP (n-C14:0ACP) => 3-Oxohexadecanoyl-[acyl-carrier protein] + Acyl carrier protein + CO2  (cytosol)
   Genes: WP_012280475.1 or WP_012280478.1 or fabF [WP_012280707_1] or WP_012280710.1

25. 3-oxoacyl-[acyl-carrier-protein] reductase (n-C16:0) (3OAR160), EC 2.3.1.86
   3-Oxohexadecanoyl-[acyl-carrier protein] + H+ + NADPH <=> R-3-hydroxypalmitoyl-[acyl-carrier protein] + NADP+  (cytosol)
   Genes: WP_012280122.1 or WP_012280533.1 or WP_012280708.1

26. 3-hydroxyacyl-[acyl-carrier-protein] dehydratase (n-C16:0) (3HAD160), EC 4.2.1.59
   R-3-hydroxypalmitoyl-[acyl-carrier protein] => H2O + Trans-Hexadec-2-enoyl-[acyl-carrier protein]  (cytosol)
   Genes: fabZ [WP_004287222_1]

27. Enoyl-[acyl-carrier-protein] reductase (NADH) (n-C16:0) (EAR160x), EC 1.3.1.9
   H+ + NADH + Trans-Hexadec-2-enoyl-[acyl-carrier protein] => NAD+ + Palmitoyl-ACP (n-C16:0ACP)  (cytosol)
   Genes: IMS64_RS05860 [WP_004287488_1]

28. 3-oxoacyl-[acyl-carrier-protein] synthase (n-C18:0) (3OAS180), EC 2.3.1.41
   H+ + Malonyl-[acyl-carrier protein] + Palmitoyl-ACP (n-C16:0ACP) => 3-Oxooctadecanoyl-[acyl-carrier protein] + Acyl carrier protein + CO2  (cytosol)
   Genes: WP_012280475.1 or WP_012280478.1 or fabF [WP_012280707_1] or WP_012280710.1

29. 3-oxoacyl-[acyl-carrier-protein] reductase (n-C18:0) (3OAR180), EC 1.1.1.100
   3-Oxooctadecanoyl-[acyl-carrier protein] + H+ + NADPH <=> (R)-3-Hydroxyoctadecanoyl-[acyl-carrier protein] + NADP+  (cytosol)
   Genes: WP_012280122.1 or WP_012280533.1 or WP_012280708.1

30. 3-hydroxyacyl-[acyl-carrier-protein] dehydratase (n-C18:0) (3HAD180), EC 4.2.1.61
   (R)-3-Hydroxyoctadecanoyl-[acyl-carrier protein] => H2O + Trans-octadec-2-enoyl-[acyl-carrier protein]  (cytosol)
   Genes: fabZ [WP_004287222_1]

31. Enoyl-[acyl-carrier-protein] reductase (NADH) (n-C18:0) (EAR180x), EC 1.3.1.9
   H+ + NADH + Trans-octadec-2-enoyl-[acyl-carrier protein] => NAD+ + Octadecanoyl-ACP (n-C18:0ACP)  (cytosol)
   Genes: IMS64_RS05860 [WP_004287488_1]

32. Enoyl-[acyl-carrier-protein] reductase (NADPH) (n-C18:0) (EAR180y), EC 1.3.1.10
   H+ + NADPH + Trans-octadec-2-enoyl-[acyl-carrier protein] => NADP+ + Octadecanoyl-ACP (n-C18:0ACP)  (cytosol)
   Genes: IMS64_RS05860 [WP_004287488_1]

33. Acyl-[acyl-carrier-protein] synthetase (n-C14:0) (AACPS1), EC 6.2.1.20
   Acyl carrier protein + ATP + Tetradecanoate (n-C14:0) => AMP + Myristoyl-ACP (n-C14:0ACP) + Diphosphate  (cytosol)
   Genes: WP_012279748.1

34. Acyl-[acyl-carrier-protein] synthetase  (n-C14:1) (AACPS2), EC 6.2.1.20
   Acyl carrier protein + ATP + Tetradecenoate (n-C14:1) => AMP + Diphosphate + Cis-tetradec-7-enoyl-[acyl-carrier protein] (n-C14:1)  (cytosol)
   Genes: WP_012279748.1

35. 3-oxoacyl-[acyl-carrier-protein] synthase (n-C16:1) (3OAS161), EC 2.3.1.41
   H+ + Malonyl-[acyl-carrier protein] + Cis-tetradec-7-enoyl-[acyl-carrier protein] (n-C14:1) => 3-oxo-cis-palm-9-eoyl-[acyl-carrier protein] + Acyl carrier protein + CO2  (cytosol)
   Genes: WP_012280475.1 or WP_012280478.1 or WP_012280710.1

36. 3-oxoacyl-[acyl-carrier-protein] reductase (n-C16:1) (3OAR161), EC 1.1.1.100
   3-oxo-cis-palm-9-eoyl-[acyl-carrier protein] + H+ + NADPH => (R)-3-hydroxy-cis-palm-9-eoyl-[acyl-carrier protein] + NADP+  (cytosol)
   Genes: WP_012280122.1 or WP_012280533.1 or WP_012280708.1

37. 3-hydroxyacyl-[acyl-carrier-protein] dehydratase (n-C16:1) (3HAD161), EC 4.2.1.61
   (R)-3-hydroxy-cis-palm-9-eoyl-[acyl-carrier protein] => H2O + Trans-3-cis-9-palmitoleoyl-[acyl-carrier protein]  (cytosol)
   Genes: fabZ [WP_004287222_1]

38. Enoyl-[acyl-carrier-protein] reductase (NADH) (n-C16:1) (EAR161x), EC 1.3.1.9
   H+ + NADH + Trans-3-cis-9-palmitoleoyl-[acyl-carrier protein] => Cis-hexadec-9-enoyl-[acyl-carrier protein] (n-C16:1) + NAD+  (cytosol)
   Genes: IMS64_RS05860 [WP_004287488_1]

39. 3-oxoacyl-[acyl-carrier-protein] synthase (n-C18:1) (3OAS181), EC 2.3.1.179
   H+ + Cis-hexadec-9-enoyl-[acyl-carrier protein] (n-C16:1) + Malonyl-[acyl-carrier protein] => 3-oxo-cis-vacc-11-enoyl-[acyl-carrier protein] + Acyl carrier protein + CO2  (cytosol)
   Genes: WP_012280475.1 or WP_012280478.1 or fabF [WP_012280707_1] or WP_012280710.1

40. 3-oxoacyl-[acyl-carrier-protein] reductase (n-C18:1) (3OAR181), EC 1.1.1.100
   3-oxo-cis-vacc-11-enoyl-[acyl-carrier protein] + H+ + NADPH => (R)-3-hydroxy-cis-vacc-11-enoyl-[acyl-carrier protein] + NADP+  (cytosol)
   Genes: WP_012280122.1 or WP_012280533.1 or WP_012280708.1

41. 3-hydroxyacyl-[acyl-carrier-protein] dehydratase (n-C18:1) (3HAD181), EC 4.2.1.61
   (R)-3-hydroxy-cis-vacc-11-enoyl-[acyl-carrier protein] => H2O + Trans-3-cis-11-vacceoyl-[acyl-carrier protein]  (cytosol)
   Genes: fabZ [WP_004287222_1]

42. Enoyl-[acyl-carrier-protein] reductase (NADH) (n-C18:1) (EAR181x), EC 1.3.1.9
   H+ + NADH + Trans-3-cis-11-vacceoyl-[acyl-carrier protein] => NAD+ + Cis-octadec-11-enoyl-[acyl-carrier protein] (n-C18:1)  (cytosol)
   Genes: IMS64_RS05860 [WP_004287488_1]

43. Enoyl-[acyl-carrier-protein] reductase (NADPH) (n-C18:1) (EAR181y), EC 1.3.1.10
   H+ + NADPH + Trans-3-cis-11-vacceoyl-[acyl-carrier protein] => NADP+ + Cis-octadec-11-enoyl-[acyl-carrier protein] (n-C18:1)  (cytosol)
   Genes: IMS64_RS05860 [WP_004287488_1]

44. Acyl-[acyl-carrier-protein] synthetase  (n-C16:0) (AACPS3), EC 6.2.1.20
   Acyl carrier protein + ATP + Hexadecanoate (n-C16:0) => AMP + Palmitoyl-ACP (n-C16:0ACP) + Diphosphate  (cytosol)
   Genes: WP_012279748.1

45. Acyl-[acyl-carrier-protein] synthetase  (n-C16:1) (AACPS4)
   Acyl carrier protein + ATP + Hexadecenoate (n-C16:1) => AMP + Cis-hexadec-9-enoyl-[acyl-carrier protein] (n-C16:1) + Diphosphate  (cytosol)
   Genes: WP_012279748.1

46. Acyl-[acyl-carrier-protein] synthetase  (n-C18:1) (AACPS5)
   Acyl carrier protein + ATP + Octadecenoate (n-C18:1) => AMP + Cis-octadec-11-enoyl-[acyl-carrier protein] (n-C18:1) + Diphosphate  (cytosol)
   Genes: WP_012279748.1

47. Acyl-[acyl-carrier-protein] synthetase  (n-C18:0) (AACPS6), EC 6.2.1.20
   Acyl carrier protein + ATP + Octadecanoate (n-C18:0) => AMP + Octadecanoyl-ACP (n-C18:0ACP) + Diphosphate  (cytosol)
   Genes: WP_012279748.1

48. Acyl-[acyl-carrier-protein] synthetase  (n-C12:0) (AACPS7), EC 6.2.1.
   Acyl carrier protein + ATP + Dodecanoate (n-C12:0) => AMP + Dodecanoyl-ACP (n-C12:0ACP) + Diphosphate  (cytosol)
   Genes: WP_012279748.1

49. Acyl-[acyl-carrier-protein] synthetase  (n-C10:0) (AACPS8), EC 6.2.1.20
   Acyl carrier protein + ATP + Decanoate (n-C10:0) => AMP + Decanoyl-ACP (n-C10:0ACP) + Diphosphate  (cytosol)
   Genes: WP_012279748.1

50. Acyl-[acyl-carrier-protein] synthetase  (n-C8:0) (AACPS9), EC 6.2.1.
   Acyl carrier protein + ATP + Octanoate (n-C8:0) => AMP + Octanoyl-ACP (n-C8:0ACP) + Diphosphate  (cytosol)
   Genes: WP_012279748.1

51. Enoyl-[acyl-carrier-protein] reductase (NADPH) (n-C16:1) (EAR161y), EC 1.3.1.10
   H+ + NADPH + Trans-3-cis-9-palmitoleoyl-[acyl-carrier protein] => Cis-hexadec-9-enoyl-[acyl-carrier protein] (n-C16:1) + NADP+  (cytosol)
   Genes: IMS64_RS05860 [WP_004287488_1]

52. Enoyl-[acyl-carrier-protein] reductase (NADPH) (n-C16:0) (EAR160y), EC 1.3.1.10
   H+ + NADPH + Trans-Hexadec-2-enoyl-[acyl-carrier protein] => NADP+ + Palmitoyl-ACP (n-C16:0ACP)  (cytosol)
   Genes: IMS64_RS05860 [WP_004287488_1]

53. Enoyl-[acyl-carrier-protein] reductase (NADPH) (n-C14:0) (EAR140y), EC 2.3.1.86
   H+ + NADPH + Trans-Tetradec-2-enoyl-[acyl-carrier protein] => Myristoyl-ACP (n-C14:0ACP) + NADP+  (cytosol)
   Genes: IMS64_RS05860 [WP_004287488_1]

54. Enoyl-[acyl-carrier-protein] reductase (NADPH) (n-C12:0) (EAR120y), EC 2.3.1.86
   H+ + NADPH + Trans-Dodec-2-enoyl-[acyl-carrier protein] => Dodecanoyl-ACP (n-C12:0ACP) + NADP+  (cytosol)
   Genes: IMS64_RS05860 [WP_004287488_1]

55. Enoyl-[acyl-carrier-protein] reductase (NADPH) (n-C10:0) (EAR100y), EC 2.3.1.86
   H+ + NADPH + Trans-Dec-2-enoyl-[acyl-carrier protein] => Decanoyl-ACP (n-C10:0ACP) + NADP+  (cytosol)
   Genes: IMS64_RS05860 [WP_004287488_1]

56. Trans-2-decenoyl-ACP isomerase (T2DECAI)
   Trans-Dec-2-enoyl-[acyl-carrier protein] <=> Cis-dec-3-enoyl-[acyl-carrier protein] (n-C10:1)  (cytosol)

57. 3-oxoacyl-[acyl-carrier-protein] synthase (n-C12:1) (3OAS121), EC 2.3.1.41
   Cis-dec-3-enoyl-[acyl-carrier protein] (n-C10:1) + H+ + Malonyl-[acyl-carrier protein] => 3-oxo-cis-dodec-5-enoyl-[acyl-carrier protein] + Acyl carrier protein + CO2  (cytosol)
   Genes: WP_012280475.1 or WP_012280478.1 or WP_012280710.1

58. 3-oxoacyl-[acyl-carrier-protein] reductase (n-C12:1) (3OAR121), EC 1.1.1.100
   3-oxo-cis-dodec-5-enoyl-[acyl-carrier protein] + H+ + NADPH => (R)-3-hydroxy-cis-dodec-5-enoyl-[acyl-carrier protein] + NADP+  (cytosol)
   Genes: WP_012280122.1 or WP_012280533.1 or WP_012280708.1

59. 3-hydroxyacyl-[acyl-carrier-protein] dehydratase (n-C12:1) (3HAD121), EC 4.2.1.61
   (R)-3-hydroxy-cis-dodec-5-enoyl-[acyl-carrier protein] => H2O + Trans-3-cis-5-dodecenoyl-[acyl-carrier protein]  (cytosol)
   Genes: fabZ [WP_004287222_1]

60. Enoyl-[acyl-carrier-protein] reductase (NADH) (n-C12:1) (EAR121x), EC 1.3.1.9
   H+ + NADH + Trans-3-cis-5-dodecenoyl-[acyl-carrier protein] => Cis-dodec-5-enoyl-[acyl-carrier protein] (n-C12:1) + NAD+  (cytosol)
   Genes: IMS64_RS05860 [WP_004287488_1]

61. 3-oxoacyl-[acyl-carrier-protein] synthase (n-C14:1) (3OAS141), EC 2.3.1.41
   Cis-dodec-5-enoyl-[acyl-carrier protein] (n-C12:1) + H+ + Malonyl-[acyl-carrier protein] => 3-oxo-cis-myristol-7-eoyl-[acyl-carrier protein] + Acyl carrier protein + CO2  (cytosol)
   Genes: WP_012280475.1 or WP_012280478.1 or WP_012280710.1

62. 3-oxoacyl-[acyl-carrier-protein] reductase (n-C14:1) (3OAR141), EC 1.1.1.100
   3-oxo-cis-myristol-7-eoyl-[acyl-carrier protein] + H+ + NADPH => (R)-3-hydroxy-cis-myristol-7-eoyl-[acyl-carrier protein] + NADP+  (cytosol)
   Genes: WP_012280122.1 or WP_012280533.1 or WP_012280708.1

63. 3-hydroxyacyl-[acyl-carrier-protein] dehydratase (n-C14:1) (3HAD141), EC 4.2.1.61
   (R)-3-hydroxy-cis-myristol-7-eoyl-[acyl-carrier protein] => H2O + Trans-3-cis-7-myristoleoyl-[acyl-carrier protein]  (cytosol)
   Genes: fabZ [WP_004287222_1]

64. Enoyl-[acyl-carrier-protein] reductase (NADH) (n-C14:1) (EAR141x), EC 1.3.1.9
   H+ + NADH + Trans-3-cis-7-myristoleoyl-[acyl-carrier protein] => NAD+ + Cis-tetradec-7-enoyl-[acyl-carrier protein] (n-C14:1)  (cytosol)
   Genes: IMS64_RS05860 [WP_004287488_1]

65. Enoyl-[acyl-carrier-protein] reductase (NADPH) (n-C14:1) (EAR141y), EC 1.3.1.10
   H+ + NADPH + Trans-3-cis-7-myristoleoyl-[acyl-carrier protein] => NADP+ + Cis-tetradec-7-enoyl-[acyl-carrier protein] (n-C14:1)  (cytosol)
   Genes: IMS64_RS05860 [WP_004287488_1]

66. Enoyl-[acyl-carrier-protein] reductase (NADPH) (n-C12:1) (EAR121y), EC 1.3.1.10
   H+ + NADPH + Trans-3-cis-5-dodecenoyl-[acyl-carrier protein] => Cis-dodec-5-enoyl-[acyl-carrier protein] (n-C12:1) + NADP+  (cytosol)
   Genes: IMS64_RS05860 [WP_004287488_1]

67. Enoyl-[acyl-carrier-protein] reductase (NADPH) (n-C8:0) (EAR80y), EC 2.3.1.86
   H+ + NADPH + Trans-Oct-2-enoyl-[acyl-carrier protein] => NADP+ + Octanoyl-ACP (n-C8:0ACP)  (cytosol)
   Genes: IMS64_RS05860 [WP_004287488_1]

68. Enoyl-[acyl-carrier-protein] reductase (NADPH) (n-C6:0) (EAR60y), EC 2.3.1.86
   H+ + NADPH + Trans-Hex-2-enoyl-[acyl-carrier protein] => Hexanoyl-ACP (n-C6:0ACP) + NADP+  (cytosol)
   Genes: IMS64_RS05860 [WP_004287488_1]

69. Enoyl-[acyl-carrier-protein] reductase (NADPH) (n-C4:0) (EAR40y), EC 2.3.1.86
   But-2-enoyl-[acyl-carrier protein] + H+ + NADPH => Butyryl-ACP (n-C4:0ACP) + NADP+  (cytosol)
   Genes: IMS64_RS05860 [WP_004287488_1]

70. D-alanine-D-alanine ligase (reversible) (ALAALAr), EC 6.3.2.4
   2 D-Alanine + ATP <=> ADP + D-Alanyl-D-alanine + H+ + Phosphate  (cytosol)
   Genes: WP_012280102.1

71. UDP-N-acetylmuramoyl-L-alanyl-D-glutamyl-meso-2,6-diaminopimeloyl-D-alanyl-D-alanine synthetase (UGMDDS), EC 6.3.2.10
   D-Alanyl-D-alanine + ATP + UDP-N-acetylmuramoyl-L-alanyl-D-gamma-glutamyl-meso-2,6-diaminopimelate => ADP + H+ + Phosphate + UDP-N-acetylmuramoyl-L-alanyl-D-glutamyl-meso-2,6-diaminopimeloyl-D-alanyl-D-alanine  (cytosol)
   Genes: WP_012279816.1

72. Phospho-N-acetylmuramoyl-pentapeptide-transferase (meso-2,6-diaminopimelate) (PAPPT3), EC 2.7.8.13
   Undecaprenyl phosphate + UDP-N-acetylmuramoyl-L-alanyl-D-glutamyl-meso-2,6-diaminopimeloyl-D-alanyl-D-alanine => Undecaprenyl-diphospho-N-acetylmuramoyl-L-alanyl-D-glutamyl-meso-2,6-diaminopimeloyl-D-alanyl-D-alanine + UMP  (cytosol)
   Genes: WP_012279799.1

73. UDP-N-acetylglucosamine-N-acetylmuramyl-(pentapeptide)pyrophosphoryl-undecaprenol N-acetylglucosamine transferase (UAGPT3), EC 2.4.1.227
   UDP-N-acetyl-D-glucosamine + Undecaprenyl-diphospho-N-acetylmuramoyl-L-alanyl-D-glutamyl-meso-2,6-diaminopimeloyl-D-alanyl-D-alanine => H+ + Undecaprenyl-diphospho-N-acetylmuramoyl-(N-acetylglucosamine)-L-ala-D-glu-meso-2,6-diaminopimeloyl-D-ala-D-ala + UDP  (cytosol)
   Genes: WP_012279666.1

74. PBP substrate translocator (UAAGMDt)
   Undecaprenyl-diphospho-N-acetylmuramoyl-(N-acetylglucosamine)-L-ala-D-glu-meso-2,6-diaminopimeloyl-D-ala-D-ala [cytosol] <=> Undecaprenyl-diphospho-N-acetylmuramoyl-(N-acetylglucosamine)-L-ala-D-glu-meso-2,6-diaminopimeloyl-D-ala-D-ala [extracellular space]

75. Fatty-acid-CoA ligase (decanoate transport via vectoral Co-A coupling) (FACOAL100t2pp)
   ATP [cytosol] + CoA [cytosol] + Decanoate (n-C10:0) [periplasm] + H+ [periplasm] => AMP [cytosol] + Decanoyl-CoA (n-C10:0CoA) [cytosol] + H+ [cytosol] + Diphosphate [cytosol]
   Genes: WP_012280612.1

76. Fatty-acid-CoA thioesterase (decanoate) (FACOAE100), EC 3.1.2.2
   Decanoyl-CoA (n-C10:0CoA) + H2O => CoA + Decanoate (n-C10:0) + H+  (cytosol)

77. Fatty-acid-CoA ligase (dodecanoate transport via vectoral Co-A coupling) (FACOAL120t2pp)
   ATP [cytosol] + CoA [cytosol] + Dodecanoate (n-C12:0) [periplasm] + H+ [periplasm] => AMP [cytosol] + Dodecanoyl-CoA (n-C12:0CoA) [cytosol] + H+ [cytosol] + Diphosphate [cytosol]
   Genes: WP_012280612.1

78. Fatty-acid-CoA ligase (tetradecanoate transport via vectoral Co-A coupling) (FACOAL140t2pp)
   ATP [cytosol] + CoA [cytosol] + H+ [periplasm] + Tetradecanoate (n-C14:0) [periplasm] => AMP [cytosol] + H+ [cytosol] + Diphosphate [cytosol] + Tetradecanoyl-CoA (n-C14:0CoA) [cytosol]
   Genes: WP_012280612.1

79. Fatty-acid-CoA thioesterase (tetradecanoate) (FACOAE140), EC 3.1.2.2
   H2O + Tetradecanoyl-CoA (n-C14:0CoA) => CoA + H+ + Tetradecanoate (n-C14:0)  (cytosol)

80. Fatty-acid-CoA ligase (tetradecenoate transport via vectoral Co-A coupling) (FACOAL141t2pp)
   ATP [cytosol] + CoA [cytosol] + H+ [periplasm] + Tetradecenoate (n-C14:1) [periplasm] => AMP [cytosol] + H+ [cytosol] + Diphosphate [cytosol] + Tetradecenoyl-CoA (n-C14:1CoA) [cytosol]
   Genes: WP_012280612.1

81. Fatty-acid-CoA thioesterase (tetradecenoate) (FACOAE141)
   H2O + Tetradecenoyl-CoA (n-C14:1CoA) => CoA + H+ + Tetradecenoate (n-C14:1)  (cytosol)

82. Fatty-acid-CoA ligase (hexadecanoate transport via vectoral Co-A coupling) (FACOAL160t2pp)
   ATP [cytosol] + CoA [cytosol] + H+ [periplasm] + Hexadecanoate (n-C16:0) [periplasm] => AMP [cytosol] + H+ [cytosol] + Palmitoyl-CoA (n-C16:0CoA) [cytosol] + Diphosphate [cytosol]
   Genes: WP_012280612.1

83. Fatty-acid-CoA ligase (hexadecenoate transport via vectoral Co-A coupling) (FACOAL161t2pp)
   ATP [cytosol] + CoA [cytosol] + H+ [periplasm] + Hexadecenoate (n-C16:1) [periplasm] => AMP [cytosol] + H+ [cytosol] + Hexadecenoyl-CoA (n-C16:1CoA) [cytosol] + Diphosphate [cytosol]
   Genes: WP_012280612.1

84. Fatty-acid-CoA thioesterase (hexadecenoate) (FACOAE161)
   H2O + Hexadecenoyl-CoA (n-C16:1CoA) => CoA + H+ + Hexadecenoate (n-C16:1)  (cytosol)

85. Fatty-acid-CoA ligase (octadecanoate transport via vectoral Co-A coupling) (FACOAL180t2pp)
   ATP [cytosol] + CoA [cytosol] + H+ [periplasm] + Octadecanoate (n-C18:0) [periplasm] => AMP [cytosol] + H+ [cytosol] + Diphosphate [cytosol] + Stearoyl-CoA (n-C18:0CoA) [cytosol]
   Genes: WP_012280612.1

86. Fatty-acid-CoA ligase (octadecenoate transport via vectoral Co-A coupling) (FACOAL181t2pp)
   ATP [cytosol] + CoA [cytosol] + H+ [periplasm] + Octadecenoate (n-C18:1) [periplasm] => AMP [cytosol] + H+ [cytosol] + Octadecenoyl-CoA (n-C18:1CoA) [cytosol] + Diphosphate [cytosol]
   Genes: WP_012280612.1

87. Fatty-acid-CoA thioesterase (octadecenoate) (FACOAE181)
   H2O + Octadecenoyl-CoA (n-C18:1CoA) => CoA + H+ + Octadecenoate (n-C18:1)  (cytosol)

88. Fatty-acid-CoA ligase (hexanoate transport via vectoral Co-A coupling) (FACOAL60t2pp)
   ATP [cytosol] + CoA [cytosol] + H+ [periplasm] + Hexanoate (n-C6:0) [periplasm] => AMP [cytosol] + H+ [cytosol] + Hexanoyl-CoA (n-C6:0CoA) [cytosol] + Diphosphate [cytosol]
   Genes: WP_012280612.1

89. Fatty-acid-CoA ligase (octanoate transport via vectoral Co-A coupling) (FACOAL80t2pp)
   ATP [cytosol] + CoA [cytosol] + H+ [periplasm] + Octanoate (n-C8:0) [periplasm] => AMP [cytosol] + H+ [cytosol] + Octanoyl-CoA (n-C8:0CoA) [cytosol] + Diphosphate [cytosol]
   Genes: WP_012280612.1

90. Fatty-acid-CoA thioesterase (octanoate) (FACOAE80)
   H2O + Octanoyl-CoA (n-C8:0CoA) => CoA + H+ + Octanoate (n-C8:0)  (cytosol)

91. Glucosamine-1-phosphate N-acetyltransferase (G1PACT), EC 2.3.1.157
   Acetyl-CoA + D-Glucosamine 1-phosphate => N-Acetyl-D-glucosamine 1-phosphate + CoA + H+  (cytosol)
   Genes: WP_012279861.1 or WP_012280629.1

92. UDP-N-acetylglucosamine diphosphorylase (UAGDP), EC 2.7.7.23
   N-Acetyl-D-glucosamine 1-phosphate + H+ + UTP => Diphosphate + UDP-N-acetyl-D-glucosamine  (cytosol)
   Genes: WP_012279861.1 or WP_012280629.1

93. UDP-N-acetylglucosamine 1-carboxyvinyltransferase (UAGCVT), EC 2.5.1.7
   Phosphoenolpyruvate + UDP-N-acetyl-D-glucosamine => Phosphate + UDP-N-acetyl-3-O-(1-carboxyvinyl)-D-glucosamine  (cytosol)
   Genes: WP_012279881.1

94. UDP-N-acetylenolpyruvoylglucosamine reductase (UAPGR), EC 1.3.1.98
   H+ + NADPH + UDP-N-acetyl-3-O-(1-carboxyvinyl)-D-glucosamine => NADP+ + UDP-N-acetylmuramate  (cytosol)
   Genes: WP_004286399.1

95. UDP-N-acetylmuramoyl-L-alanine synthetase (UAMAS), EC 6.3.2.8
   L-Alanine + ATP + UDP-N-acetylmuramate => ADP + H+ + Phosphate + UDP-N-acetylmuramoyl-L-alanine  (cytosol)
   Genes: WP_012280184.1

96. UDP-N-acetylmuramoyl-L-alanyl-D-glutamate synthetase (UAMAGS), EC 6.3.2.9
   ATP + D-Glutamate + UDP-N-acetylmuramoyl-L-alanine => ADP + H+ + Phosphate + UDP-N-acetylmuramoyl-L-alanyl-D-glutamate  (cytosol)
   Genes: WP_012279798.1

97. UDP-N-acetylmuramoyl-L-alanyl-D-glutamyl-meso-2,6-diaminopimelate synthetase (UAAGDS), EC 6.3.2.13
   Meso-2,6-Diaminoheptanedioate + ATP + UDP-N-acetylmuramoyl-L-alanyl-D-glutamate => ADP + H+ + Phosphate + UDP-N-acetylmuramoyl-L-alanyl-D-gamma-glutamyl-meso-2,6-diaminopimelate  (cytosol)
   Genes: WP_012279819.1

98. Alpha-D-glucose cytidylyltransferase (G1PCTYT), EC 2.7.7.33
   CTP + D-Glucose 1-phosphate + H+ <=> Diphosphate + CDP-glucose  (cytosol)

99. CDP glucose 4 6 dehydratase (CDPGLC46DH), EC 4.2.1.45
   CDP-glucose => H2O + CDP-4-dehydro-6-deoxy-D-glucose  (cytosol)

100. CDP 4 dehydro 6 deoxyglucose reductase (CDP4D6DGLCRx)
   H+ + NADH + CDP-4-dehydro-6-deoxy-D-glucose => H2O + NAD+ + CDP-4-dehydro-3-6-dideoxy-D-glucose  (cytosol)

101. CDP abequose synthase (CDPABEQS)
   H+ + NADH + CDP-4-dehydro-3-6-dideoxy-D-glucose => NAD+ + CDP-abequose  (cytosol)

102. Abequosyl transferase (UDCPAT)
   CDP-abequose + Undecaprenyl diphosphate galactose-rhamnose-mannose => CDP + H+ + Undecaprenyl diphosphate galactose-rhamnose-mannose-abequose  (cytosol)

103. O-antigen Acetyl-Transferase (OACT)
   Acetyl-CoA + Undecaprenyl diphosphate galactose-rhamnose-mannose-abequose => CoA + Undecaprenyl diphosphate galactose-rhamnose-mannose-abequose-acetyl  (cytosol)

104. Glucose-1-phosphate thymidylyltransferase (G1PTT), EC 2.7.7.24
   DTTP + D-Glucose 1-phosphate + H+ => DTDPglucose + Diphosphate  (cytosol)
   Genes: WP_012280623.1

105. DTDPglucose 4,6-dehydratase (TDPGDH), EC 4.2.1.46
   DTDPglucose => DTDP-4-dehydro-6-deoxy-D-glucose + H2O  (cytosol)
   Genes: WP_012280398.1 or WP_012280626.1 or WP_012280627.1 or WP_041268103.1

106. DTDP-4-dehydrorhamnose 3,5-epimerase (TDPDRE), EC 5.1.3.13
   DTDP-4-dehydro-6-deoxy-D-glucose => DTDP-4-dehydro-6-deoxy-L-mannose  (cytosol)
   Genes: WP_012280624.1

107. DTDP-4-dehydrorhamnose reductase (TDPDRR), EC 1.1.1.133
   DTDP-4-dehydro-6-deoxy-L-mannose + H+ + NADPH => DTDP-L-rhamnose + NADP+  (cytosol)
   Genes: WP_012280625.1

108. Rhamnosyl transferase (UDCPRT)
   DTDP-L-rhamnose + Undecaprenyl diphosphate galactose => DTDP + H+ + Undecaprenyl diphosphate galactose-rhamnose  (cytosol)

109. Mannosyl transferase (UDCPMT)
   GDP-D-mannose + Undecaprenyl diphosphate galactose-rhamnose => GDP + H+ + Undecaprenyl diphosphate galactose-rhamnose-mannose  (cytosol)

110. UTP-glucose-1-phosphate uridylyltransferase (irreversible) (GALUi), EC 2.7.7.9
   D-Glucose 1-phosphate + H+ + UTP => Diphosphate + UDPglucose  (cytosol)
   Genes: WP_012281150.1

111. Glutamine-fructose-6-phosphate transaminase (GF6PTA), EC 2.6.1.16
   D-Fructose 6-phosphate + L-Glutamine => D-Glucosamine 6-phosphate + L-Glutamate  (cytosol)
   Genes: IMS64_RS05345 [WP_012279600_1] or WP_012279860.1

112. Phosphoglucosamine mutase (PGAMT), EC 5.4.2.10
   D-Glucosamine 1-phosphate <=> D-Glucosamine 6-phosphate  (cytosol)
   Genes: WP_041268094.1

113. Glutamate racemase (GLUR), EC 5.1.1.3
   D-Glutamate <=> L-Glutamate  (cytosol)
   Genes: WP_004287976.1

114. Myo-inositol 1-phosphatase (MI1PP), EC 3.1.3.25
   H2O + 1D-myo-Inositol 1-phosphate => Myo-Inositol + Phosphate  (cytosol)
   Genes: WP_004287364.1

115. Phospholipase A (phosphatidylglycerol) (PLIPA1)
   H2O + 0.02 Phosphatidylglycerol (Ecoli) => H+ + 0.36 Hexadecanoate (n-C16:0) + 0.07 Hexadecenoate (n-C16:1) + 0.5 Octadecenoate (n-C18:1) + 0.02 Tetradecanoate (n-C14:0) + 0.05 Tetradecenoate (n-C14:1) + 0.02 Acyl-glycerophosphoglycerol (E.coli)  (cytosol)

116. Lysophospholipase L (acyl-glycerophosphoglycerol) (LPLIPA1)
   H2O + 0.02 Acyl-glycerophosphoglycerol (E.coli) => Glycerophosphoglycerol + H+ + 0.36 Hexadecanoate (n-C16:0) + 0.07 Hexadecenoate (n-C16:1) + 0.5 Octadecenoate (n-C18:1) + 0.02 Tetradecanoate (n-C14:0) + 0.05 Tetradecenoate (n-C14:1)  (cytosol)

117. Undecaprenyl-diphosphatase (UDCPDP)
   H2O + Undecaprenyl diphosphate => H+ + Phosphate + Undecaprenyl phosphate  (cytosol)

118. Undecaprenol-phosphate galactosephosphotransferase (UDCPGT)
   2 H+ + Undecaprenyl phosphate + UDPgalactose => UMP + Undecaprenyl diphosphate galactose  (cytosol)

119. GDP-mannose phyrophosphatase (GDPMNP), EC 3.6.1.21
   GDP-D-mannose + H2O => GMP + 2 H+ + D-Mannose 1-phosphate  (cytosol)

120. Mannose-1-phosphate guanylyltransferase (GDP) (MAN1PT2), EC 2.7.7.22
   GDP + H+ + D-Mannose 1-phosphate => GDP-D-mannose + Phosphate  (cytosol)
   Genes: WP_012280549.1 or WP_012280619.1